Organism: Microlunatus phosphovorus NM-1, genome GCF_000270245.1 (Actinomycetota); 12 of 18 orthologous groups of one pathway present.

- GlpA, Glycerol-3-phosphate dehydrogenase (COG0578; EC 1.1.5.3): MLP_RS00875 (WP_013861087.1, 581 aa), MLP_RS05955 (WP_013862117.1, 554 aa), MLP_RS19805 (WP_041790342.1, 580 aa)
- GpsA, Glycerol-3-phosphate dehydrogenase (COG0240; EC 1.1.1.94): MLP_RS10120 (WP_013862977.1, 331 aa), MLP_RS13875 (WP_156821156.1, 358 aa)
- DAK1, Dihydroxyacetone kinase (COG2376; EC 2.7.1.29;EC 2.7.1.121): MLP_RS01545 (WP_013861229.1, 578 aa), MLP_RS18625 (WP_013864710.1, 342 aa), MLP_RS18630 (WP_013864711.1, 216 aa)
- Idi, Isopentenyldiphosphate isomerase (COG1443; EC 5.3.3.2): MLP_RS26220 (WP_013862671.1, 556 aa)
- LldD, Isopentenyl-diphosphate delta-isomerase (COG1304; EC 5.3.3.2): MLP_RS06065 (WP_013862141.1, 411 aa)
- Dxr, 1-deoxy-D-xylulose 5-phosphate reductoisomerase (COG0743; EC 1.1.1.267): MLP_RS07450 (WP_197536517.1, 413 aa)
- IspA, Geranylgeranyl pyrophosphate synthase (COG0142; EC 2.5.1.10): MLP_RS03945 (WP_231851524.1, 330 aa), MLP_RS20055 (WP_013865000.1, 385 aa), MLP_RS24575 (WP_013865932.1, 335 aa), MLP_RS26220 (WP_013862671.1, 556 aa)
- IspD, 2-C-methyl-D-erythritol 4-phosphate cytidylyltransferase (COG1211; EC 2.7.7.60): MLP_RS12530 (WP_013863468.1, 478 aa)
- IspE, 4-diphosphocytidyl-2-C-methyl-D-erythritol 2-phosphate synthase (COG1947; EC 2.7.1.148): MLP_RS21790 (WP_013865356.1, 309 aa)
- IspF, 2-C-methyl-D-erythritol 2,4-cyclodiphosphate synthase (COG0245; EC 4.6.1.12): MLP_RS22860 (WP_041790505.1, 163 aa), MLP_RS23745 (WP_013865766.1, 163 aa)
- IspG, 4-hydroxy-3-methylbut-2-enyl diphosphate synthase IspG/GcpE (COG0821; EC 1.17.7.1;EC 1.17.7.3): MLP_RS07560 (WP_013862454.1, 382 aa)
- IspH, 4-Hydroxy-3-methylbut-2-enyl diphosphate reductase IspH (COG0761; EC 1.17.7.4): MLP_RS21100 (WP_013865212.1, 320 aa)
Not found in this genome: GldA (COG0371), PksG (COG3425), HMG1 (COG1257), ERG12 (COG1577), ERG8 (COG3890), MVD1 (COG3407)

Pathway or system: Isoprenoid biosynthesis.
